Protein lipoylation via endogenous pathway in Streptomyces jumonjinensis

Class: Protein modification. Proteins placed by automatic annotation (unreviewed entries).

Sub-pathway: protein N(6)-(lipoyl)lysine from octanoyl-[acyl-carrier-protein]
Step 1 of 2: lipoyl(octanoyl) transferase (EC 2.3.1.181). Genes: lipB (FF041_17465, A0A646KI43)
  octanoyl-[ACP] + L-lysyl-[protein] = N(6)-octanoyl-L-lysyl-[protein] + holo-[ACP] + H(+) [RHEA:17665]
Step 2 of 2: lipoyl synthase (EC 2.8.1.8). Genes: lipA (FF041_17460, A0A646KI52)
  [[Fe-S] cluster scaffold protein carrying a second [4Fe-4S](2+) cluster] + N(6)-octanoyl-L-lysyl-[protein] + 2 oxidized [2Fe-2S]-[ferredoxin] + 2 S-adenosyl-L-methionine + 4 H(+) = [[Fe-S] cluster scaffold protein] + N(6)-[(R)-dihydrolipoyl]-L-lysyl-[protein] + 4 Fe(3+) + 2 hydrogen sulfide + 2 5'-deoxyadenosine + 2 L-methionine + 2 reduced [2Fe-2S]-[ferredoxin] [RHEA:16585]
